Organism: Peribacillus deserti. Proteins placed by automatic annotation (unreviewed entries).

Sub-pathway: protein N(6)-(lipoyl)lysine from lipoate
Step 1 of 2: lipoate--protein ligase (EC 6.3.1.20). Genes: CUU66_22405 (A0A2N5M040)
  L-lysyl-[lipoyl-carrier protein] + (R)-lipoate + ATP = N(6)-[(R)-lipoyl]-L-lysyl-[lipoyl-carrier protein] + AMP + diphosphate + H(+) [RHEA:49288]

Pathway: protein lipoylation via exogenous pathway (protein modification) in Peribacillus deserti.
